Organism: Salinomyces thailandicus. Proteins placed by automatic annotation (unreviewed entries).

Member: very-long-chain (3R)-3-hydroxyacyl-CoA dehydratase (EC 4.2.1.134). Genes: B0A50_03704 (A0A4U0U331)
  a very-long-chain (3R)-3-hydroxyacyl-CoA = a very-long-chain (2E)-enoyl-CoA + H2O [RHEA:45812]
Member: very-long-chain 3-oxoacyl-CoA reductase (EC 1.1.1.330). Genes: B0A50_02177 (A0A4U0U9H8)
  a very-long-chain (3R)-3-hydroxyacyl-CoA + NADP(+) = a very-long-chain 3-oxoacyl-CoA + NADPH + H(+) [RHEA:48680]

Pathway: fatty acid biosynthesis (lipid metabolism) in Salinomyces thailandicus.
